# Amino acid metabolism > biosynthesis > glutamate family > histidine > histidinol-phosphate aminotransferase

Organism: Oryza sativa Kitaake
Source: MapMan bin assignment (PLAZA 5.0)

Genes assigned to this bin (1):
- OsKitaake02g304900

Identifier: 4.1.1.2.7
Parent bin: Amino acid metabolism > biosynthesis > glutamate family > histidine
